Betaine biosynthesis via choline pathway in Daphoenositta chrysoptera

Class: Amine and polyamine biosynthesis. Proteins placed by automatic annotation (unreviewed entries).

Sub-pathway: betaine aldehyde from choline (cytochrome c reductase route)
Step 1 of 1: choline dehydrogenase (EC 1.1.99.1). Genes: Chdh (DAPCHR_R06479, A0A7K6G0C8)
  choline + A = betaine aldehyde + AH2 [RHEA:17433]
